2-deoxy-D-ribose 1-phosphate degradation in Kosakonia oryziphila

Class: Carbohydrate degradation. Proteins placed by automatic annotation (unreviewed entries).

Sub-pathway: D-glyceraldehyde 3-phosphate and acetaldehyde from 2-deoxy-alpha-D-ribose 1-phosphate
Step 2 of 2: deoxyribose-phosphate aldolase (EC 4.1.2.4). Genes: deoC (GA0061070_100171, A0A1C3YX64)
  2-deoxy-D-ribose 5-phosphate = D-glyceraldehyde 3-phosphate + acetaldehyde [RHEA:12821]
